# Biosynthesis of various plant secondary metabolites - Pyrobaculum sp. WP30
KEGG pathway pyw00999
Organism: Pyrobaculum sp. WP30 (Prokaryotes > Archaea > Thermoproteota > Pyrobaculum)
Genes are placed on KEGG's reference pathway by orthology. The organism may not use every step.
Class: Metabolism > Biosynthesis of other secondary metabolites

Reactions
- L-Methionine => S-Adenosyl-L-methionine. Orthophosphate + Diphosphate + S-Adenosyl-L-methionine <=> ATP + L-Methionine + H2O (R00177, EC 2.5.1.6). Catalysed by S-adenosylmethionine synthetase: PYWP30_02237.
- cis-beta-D-Glucosyl-2-hydroxycinnamate => cis-2-Hydroxycinnamate. cis-beta-D-Glucosyl-2-hydroxycinnamate + H2O <=> cis-2-Hydroxycinnamate + D-Glucose (R04998, EC 3.2.1.21). Catalysed by beta-glucosidase: PYWP30_00777.
- 3-Dehydroshikimate => 3,5-Dehydroshikimate. 3-Dehydroshikimate + NADP+ <=> 3,5-Dehydroshikimate + NADPH + H+ (R12885, EC 1.1.1.25). Catalysed by shikimate dehydrogenase: PYWP30_00855.
